Clusters of the STRING functional association network
Organism: Glutamicibacter arilaitensis Re117

Mixed, incl. ABC transporter transmembrane region, and Lysin motif: AARI_RS06160, AARI_RS19890, AARI_RS06190, AARI_RS07015, AARI_RS07020, AARI_RS07025, AARI_RS07030, AARI_RS07035, AARI_RS13535, AARI_RS13540
Mixed, incl. AI-2E family transporter, and Tetratricopeptide-like helical domain superfamily: AARI_RS07015, AARI_RS07020, AARI_RS07025, AARI_RS07030, AARI_RS07035
Mixed, incl. Thioredoxin-like fold, and Photosystem II assembly: AARI_RS03220, AARI_RS09920, AARI_RS10920, AARI_RS10925, AARI_RS10930, AARI_RS10940
Mixed, incl. Protein of unknown function DUF4244, and Type II secretion system (T2SS), protein F: AARI_RS12150, AARI_RS12160, AARI_RS18670, AARI_RS13405, AARI_RS13410, AARI_RS13415, AARI_24930, AARI_RS13460, AARI_RS18700, AARI_RS13470, AARI_RS13475, AARI_RS13480
Type II secretion system (T2SS), protein F, and DNA polymerase A: AARI_RS13460, AARI_RS18700, AARI_RS13470, AARI_RS13475, AARI_RS13480
Mixed, incl. HNH nucleases, and Type II secretion system (T2SS), protein F: AARI_RS18350, AARI_RS18395, AARI_RS02010, AARI_RS20020, AARI_RS02020, AARI_RS03290, AARI_RS06335, AARI_RS06645, AARI_RS06650, AARI_RS06655, AARI_RS06660, AARI_RS06665, AARI_RS06670, AARI_12150, AARI_RS06680, AARI_RS06810, AARI_RS07100, AARI_RS07105, AARI_RS07110, AARI_RS07115, AARI_RS08300, AARI_RS09290, AARI_RS09860, AARI_RS10505, AARI_RS10640, AARI_RS18655, AARI_RS18660, AARI_RS11355, AARI_RS11360, AARI_RS11365, AARI_RS11370, AARI_RS11375, AARI_RS13940, AARI_RS13945, AARI_RS13965, AARI_RS13970, AARI_RS14750, AARI_RS14755, AARI_RS14855, AARI_RS14945, AARI_RS18735, AARI_RS15340, AARI_RS17680
Mixed, incl. HNH nucleases, and Type II secretion system (T2SS), protein F: AARI_RS18350, AARI_RS18395, AARI_RS02010, AARI_RS20020, AARI_RS02020, AARI_RS03290, AARI_RS06335, AARI_RS06645, AARI_RS06650, AARI_RS06655, AARI_RS06660, AARI_RS06665, AARI_RS06670, AARI_12150, AARI_RS06680, AARI_RS06810, AARI_RS08300, AARI_RS09290, AARI_RS09860, AARI_RS10505, AARI_RS10640, AARI_RS18655, AARI_RS18660, AARI_RS11355, AARI_RS11360, AARI_RS11365, AARI_RS11370, AARI_RS14750, AARI_RS14755, AARI_RS14855, AARI_RS14945, AARI_RS18735, AARI_RS15340, AARI_RS17680
Mixed, incl. HNH nucleases, and Type II secretion system (T2SS), protein F: AARI_RS18350, AARI_RS18395, AARI_RS03290, AARI_RS06335, AARI_RS06645, AARI_RS06650, AARI_RS06655, AARI_RS06660, AARI_RS06665, AARI_RS06670, AARI_12150, AARI_RS06680, AARI_RS06810, AARI_RS08300, AARI_RS09290, AARI_RS09860, AARI_RS10505, AARI_RS10640, AARI_RS18655, AARI_RS18660, AARI_RS11355, AARI_RS11360, AARI_RS11365, AARI_RS11370, AARI_RS14855, AARI_RS14945, AARI_RS17680
Mixed, incl. Type II secretion system (T2SS), protein F, and Secretion: AARI_RS03290, AARI_RS06645, AARI_RS06650, AARI_RS06655, AARI_RS06660, AARI_RS06665, AARI_RS06670, AARI_12150, AARI_RS06680, AARI_RS10640, AARI_RS18655, AARI_RS18660, AARI_RS11355, AARI_RS11360, AARI_RS11365, AARI_RS11370, AARI_RS14855, AARI_RS14945
Mixed, incl. Type II secretion system (T2SS), protein F, and TadE-like: AARI_RS06650, AARI_RS06655, AARI_RS06660, AARI_RS06665, AARI_RS06670, AARI_12150, AARI_RS06680, AARI_RS11355, AARI_RS11360, AARI_RS11365, AARI_RS11370, AARI_RS14855
Mixed, incl. Type II secretion system (T2SS), protein F, and TadE-like: AARI_RS06650, AARI_RS06655, AARI_RS06660, AARI_RS06665, AARI_RS06670, AARI_12150
Mixed, incl. Regulation of growth rate, and CobQ/CobB/MinD/ParA nucleotide binding domain: AARI_RS11355, AARI_RS11360, AARI_RS11365, AARI_RS11370, AARI_RS14855
HNH nucleases: AARI_RS06335, AARI_RS06810, AARI_RS08300, AARI_RS09860, AARI_RS17680
Mixed, incl. Oxoglutarate/iron-dependent dioxygenase, and LytR/CpsA/Psr regulator, C-terminal domain: AARI_RS02010, AARI_RS20020, AARI_RS02020, AARI_RS14750, AARI_RS14755
Mixed, incl. CdaR, GGDEF-like domain, and Inhibition of nitric oxide production: AARI_RS07100, AARI_RS07105, AARI_RS07110, AARI_RS07115, AARI_RS13940, AARI_RS13945, AARI_RS13965, AARI_RS13970
Mostly uncharacterized, incl. RNA methyltransferase activity, and HAD-hyrolase-like: AARI_RS20340, AARI_RS01385, nagD, AARI_RS01395, AARI_RS01415, AARI_RS01420, AARI_RS05725, AARI_RS05730, sigK, AARI_RS05740, truB, AARI_RS05750, AARI_RS05755, ribF, AARI_RS05765, AARI_10330, AARI_RS05775, AARI_RS05780, AARI_RS07925, AARI_RS12245
Mostly uncharacterized, incl. Sigma-70, region 4, and PUA domain superfamily: AARI_RS05725, AARI_RS05730, sigK, AARI_RS05740, truB, AARI_RS05750, AARI_RS05755, ribF, AARI_RS05765, AARI_10330, AARI_RS05775, AARI_RS05780
Mixed, incl. PUA domain superfamily, and Methyltransferase type 11: truB, AARI_RS05750, AARI_RS05755, ribF, AARI_RS05765
GTP binding domain, and Pseudouridine synthase, RluC/RluD: hflX, AARI_RS06220, rsfS, obg, AARI_RS11225
Mixed, incl. HAD-hyrolase-like, and Polyamine metabolic process: AARI_RS20340, AARI_RS01385, nagD, AARI_RS01395, AARI_RS01415, AARI_RS01420, AARI_RS07925, AARI_RS12245
Mostly uncharacterized, incl. Hormone metabolic process, and Regulation of phosphorylation: AARI_RS00845, AARI_RS19875, AARI_RS00855, AARI_RS00865, AARI_RS05670, AARI_RS18955, AARI_RS11750, AARI_RS11755, AARI_RS13515, AARI_RS13520, AARI_25070
Mixed, incl. Hormone metabolic process, and Regulation of phosphorylation: AARI_RS18955, AARI_RS11750, AARI_RS11755, AARI_RS13515, AARI_RS13520, AARI_25070
Mixed, incl. Glutaredoxin, and Ribonucleoside-diphosphate reductase activity: msrA, AARI_RS08615, AARI_RS08620, AARI_RS09630, AARI_RS09635, nrdF, nrdE, nrdI, nrdH, msrB, nrdR, rex, AARI_RS13315, AARI_RS13320, AARI_RS13375, AARI_RS13380, AARI_RS13385, AARI_RS13825, nrdF2, nrdE2, nrdI-2, AARI_RS16250, AARI_RS19795, nrdH-2, AARI_RS16260, AARI_30360, AARI_RS16265, AARI_RS16270
Mixed, incl. Glutaredoxin, and Ribonucleoside-diphosphate reductase activity: msrA, AARI_RS08615, AARI_RS08620, AARI_RS09630, AARI_RS09635, nrdF, nrdE, nrdI, nrdH, msrB, nrdR, rex, AARI_RS13315, AARI_RS13320, AARI_RS13375, AARI_RS13380, AARI_RS13385, AARI_RS13825, nrdF2, nrdE2, nrdI-2, nrdH-2
Mixed, incl. Glutaredoxin, and Ribonucleoside-diphosphate reductase activity: AARI_RS09630, AARI_RS09635, nrdF, nrdE, nrdI, nrdH, nrdR, rex, AARI_RS13315, AARI_RS13320, nrdF2, nrdE2, nrdI-2, nrdH-2
Ribonucleoside-diphosphate reductase activity, and NrdI Flavodoxin like: nrdF, nrdE, nrdI, nrdH, nrdF2, nrdE2, nrdI-2, nrdH-2
Oxidoreductase activity, acting on a sulfur group of donors, disulfide as acceptor, and Six-bladed beta-propeller, TolB-like: msrA, AARI_RS08615, AARI_RS08620, msrB, AARI_RS13825
Mostly uncharacterized, incl. Protein of unknown function DUF4192: AARI_RS16250, AARI_RS19795, AARI_RS16260, AARI_30360, AARI_RS16265, AARI_RS16270
Mixed, incl. dGTPase activity, and Dihydrouridine synthase (Dus): dgt, AARI_RS03770, AARI_RS19565, AARI_RS05230, glyS, AARI_RS05240, AARI_RS05245, chrA, AARI_RS05255, AARI_RS05260, dusB, dgt-2
dGTPase activity, and Dihydrouridine synthase (Dus): dgt, AARI_RS05255, AARI_RS05260, dusB, dgt-2
Mixed, incl. tRNA synthetase class II core domain (G, H, P, S and T), and S4 RNA-binding domain: AARI_RS05230, glyS, AARI_RS05240, AARI_RS05245, chrA
Mixed, incl. Nitrogen metabolism, and Sulfur relay system: AARI_RS00790, AARI_RS02690, mog, moaC, moeA, moaD, moeB, moaE, AARI_RS02725, moaA, modA, modB, AARI_RS19085, mobA, narI, narJ, narH, AARI_RS02805, AARI_RS02945, AARI_RS02950, AARI_RS02955, AARI_RS02970, AARI_RS05575, AARI_RS05580, AARI_RS07000, AARI_RS07365, AARI_RS10155, AARI_RS11455, AARI_RS11460, AARI_RS11465, AARI_RS11470, mnmA, AARI_RS11480, AARI_RS11485, thiF, AARI_RS15380, AARI_RS15385, AARI_RS15390, nirD, nirB, fdhF, fdhD, AARI_RS15435
Mixed, incl. Sulfur relay system, and Nitrogen metabolism: AARI_RS00790, AARI_RS02690, mog, moaC, moeA, moaD, moeB, moaE, AARI_RS02725, moaA, modA, modB, AARI_RS19085, mobA, narI, narJ, narH, AARI_RS02805, AARI_RS07000, AARI_RS07365, AARI_RS10155, AARI_RS11455, AARI_RS11460, AARI_RS11465, AARI_RS11470, mnmA, AARI_RS11480, AARI_RS11485, thiF, AARI_RS15380, AARI_RS15385, AARI_RS15390, nirD, nirB, fdhF, fdhD, AARI_RS15435
Mixed, incl. Sulfur relay system, and Molybdenum: AARI_RS02690, mog, moaC, moeA, moaD, moeB, moaE, AARI_RS02725, moaA, modA, modB, AARI_RS19085, mobA, AARI_RS07000, AARI_RS07365, AARI_RS10155, mnmA, AARI_RS11480, AARI_RS11485, thiF, fdhF, fdhD, AARI_RS15435
Prosthetic group metabolic process, and Molybdenum: AARI_RS02690, mog, moaC, moeA, moaD, moeB, moaE, AARI_RS02725, moaA, modA, modB, AARI_RS19085, mobA
Aminoacyl-tRNA synthetase: lysS, gluQ, proS, pheS, pheT, tyrS, argS, metG, gltX, leuS, aspS, hisS, ileS, valS
Prosthetic group metabolic process: mog, moaC, moeA, moaD, moeB, moaE, moaA
Aminoacyl-tRNA synthetase, class Ia, anticodon-binding, and glutamyl-tRNA aminoacylation: proS, argS, metG, gltX, leuS, ileS
[2Fe-2S] cluster assembly, and ThiF family: AARI_RS07000, AARI_RS07365, AARI_RS10155, AARI_RS11480, thiF
Nitrate metabolic process, and Nitrate transporter: AARI_RS00790, narI, narJ, narH, AARI_RS02805, AARI_RS15380, AARI_RS15385, AARI_RS15390, nirD, nirB
